Histidine metabolism - Trichoplusia ni (cabbage looper)
KEGG pathway tnl00340
Organism: Trichoplusia ni (cabbage looper) (Eukaryotes > Animals > Insects > Lepidoptera)
Projected from a reference pathway through KEGG orthologs, so not all of it need apply to this organism.
Class: Metabolism > Amino acid metabolism

Reactions:
Imidazole-4-acetaldehyde => Imidazole-4-acetate. Imidazole-4-acetaldehyde + NAD+ + H2O <=> Imidazole-4-acetate + NADH + H+ (R04065, EC 1.2.1.3). Catalysed by aldehyde dehydrogenase (NAD+): 113497199, 113497201, 113500921, 113500922, 113500923, Aldh-III (113503383), Aldh (113503573); aldehyde dehydrogenase family 7 member A1: Aldh7A1 (113491734).
Carnosine => L-Histidine. Carnosine + H2O <=> beta-Alanine + L-Histidine (R01166, EC 3.4.13.18). Catalysed by cytosolic nonspecific dipeptidase: Cndp2 (113492664).
L-Histidine => Histamine. L-Histidine <=> Histamine + CO2 (R01167, EC 4.1.1.22). Catalysed by histidine decarboxylase: Hdc (113504121).
Carnosine => beta-Alanyl-N(pi)-methyl-L-histidine. S-Adenosyl-L-methionine + Carnosine <=> S-Adenosyl-L-homocysteine + beta-Alanyl-N(pi)-methyl-L-histidine (R02144, EC 2.1.1.22). Catalysed by carnosine N-methyltransferase: 113504123.

Compounds on the reference map, across all species:
L-Glutamate; 2-Oxoglutarate; L-Aspartate; 5-Phospho-alpha-D-ribose 1-diphosphate; L-Histidine; Carnosine; Histamine; N-Formimino-L-glutamate; Urocanate; L-Histidinol; N-Formyl-L-aspartate; N-Formyl-L-glutamate; L-Histidinol phosphate; N(pi)-Methyl-L-histidine; beta-Alanyl-N(pi)-methyl-L-histidine; 3-(Imidazol-4-yl)-2-oxopropyl phosphate; L-Histidinal; 1-(5-Phospho-D-ribosyl)-ATP; Phosphoribosyl-AMP; Imidazole-4-acetate; Imidazol-5-yl-pyruvate; N-Formimino-L-aspartate; 4-Imidazolone-5-propanoate; 1-(5-Phosphoribosyl)imidazole-4-acetate; D-erythro-1-(Imidazol-4-yl)glycerol 3-phosphate; 1-(5'-Phosphoribosyl)-5-amino-4-imidazolecarboxamide; 5-(5-Phospho-D-ribosylaminoformimino)-1-(5-phosphoribosyl)-imidazole-4-carboxamide; N-(5'-Phospho-D-1'-ribulosylformimino)-5-amino-1-(5''-phospho-D-ribosyl)-4-imidazolecarboxamide; N-Methylhistamine; Imidazole-4-acetaldehyde; (1-Ribosylimidazole)-4-acetate; 4-Imidazolone-5-acetate; 4-(beta-Acetylaminoethyl)imidazole; Hydantoin-5-propionate; Imidazole lactate; Ergothioneine; Thiourocanic acid; 4-Oxoglutaramate; Hercynine; Methylimidazole acetaldehyde; Methylimidazoleacetic acid; N-Carbamyl-L-glutamate; Isoglutamine; Formylisoglutamine; Dihydrourocanate; S-(Hercyn-2-yl)-L-cysteine S-oxide; gamma-L-Glutamyl-S-(hercyn-2-yl)-L-cysteine S-oxide

Related pathways:
Pentose phosphate pathway; Purine metabolism; Alanine, aspartate and glutamate metabolism
